Gluconeogenesis in Aestuariibaculum suncheonense

Class: Carbohydrate biosynthesis. Proteins placed by automatic annotation (unreviewed entries).

Member: glucose-6-phosphate isomerase (EC 5.3.1.9). Genes: pgi (ICJ84_00960, A0A8J6Q3Z8)
  alpha-D-glucose 6-phosphate = beta-D-fructose 6-phosphate [RHEA:11816]
Member: triose-phosphate isomerase (EC 5.3.1.1). Genes: tpiA (ICJ84_04770, A0A8J6QFP5)
  D-glyceraldehyde 3-phosphate = dihydroxyacetone phosphate [RHEA:18585]
Member: phosphoenolpyruvate carboxykinase (ATP) (EC 4.1.1.49). Genes: pckA (ICJ84_01465, A0A8J6Q3T0), pckA (ICJ84_06995, A0A8J6QDP8)
  oxaloacetate + ATP = phosphoenolpyruvate + ADP + CO2 [RHEA:18617]
